Acetyl-CoA biosynthesis in Sulfurimonas hongkongensis

Class: Metabolic intermediate biosynthesis. Proteins placed by automatic annotation (unreviewed entries).

Sub-pathway: acetyl-CoA from acetate
Step 1 of 2: acetate kinase (EC 2.7.2.1). Genes: ackA (M947_08655, T0KP13)
  acetate + ATP = acetyl phosphate + ADP [RHEA:11352]
Step 2 of 2: phosphate acetyltransferase (EC 2.3.1.8). Genes: M947_08660 (T0JCP6)
  acetyl-CoA + phosphate = acetyl phosphate + CoA [RHEA:19521]
